# Starch and sucrose metabolism - Atta colombica
KEGG pathway acoc00500
Organism: Atta colombica (Eukaryotes > Animals > Insects > Hymenoptera)
Derived from the reference map by orthology, which does not show that the pathway is active here.
Only part of this genome's gene assignments is listed here.
Class: Metabolism > Carbohydrate metabolism

[Glycogen biosynthesis, glucose-1P => glycogen/starch (module M00854, partly present)]
(1) D-Glucose 1-phosphate => UDP-glucose. UTP + D-Glucose 1-phosphate <=> Diphosphate + UDP-glucose (R00289, EC 2.7.7.9). Catalysed by UTP--glucose-1-phosphate uridylyltransferase: UGP (108690881).
(2) UDP-glucose => Amylose. UDP-glucose + Amylose <=> UDP + Amylose (R00292, EC 2.4.1.11). Catalysed by glycogen synthase: GlyS (108693231).
(3) From the substrate of step 1: D-Glucose 1-phosphate => ADP-glucose. Reaction R00948.
(4) ADP-glucose => Amylose. Reaction R02421.
(5) Amylose <=> Starch (R02110, EC 2.4.1.18). Catalysed by 1,4-alpha-glucan branching enzyme: AGBE (108691385).

[Glycogen degradation, glycogen => glucose-6P (module M00855, partly present)]
(1) Starch => D-Glucose 1-phosphate. Starch + Orthophosphate <=> Amylose + D-Glucose 1-phosphate (R02111, EC 2.4.1.1). Catalysed by glycogen debranching enzyme: 108688024.
(2) D-Glucose 1-phosphate <=> D-Glucose 6-phosphate (R08639, EC 5.4.2.2). Catalysed by phosphoglucomutase: Pgm1 (108684532).

[Further reactions]
  D-Glucose => D-Glucose 6-phosphate. ATP + D-Glucose <=> ADP + D-Glucose 6-phosphate (R00299, EC 2.7.1.1). Catalysed by hexokinase: Hex-A (108684525), 108691155.
  alpha,alpha-Trehalose => D-Glucose. alpha,alpha-Trehalose + H2O <=> 2 D-Glucose (R00010, EC 3.2.1.28). Catalysed by alpha,alpha-trehalase: 108685346, 108686985.
  D-Glucose 6-phosphate <=> D-Fructose 6-phosphate (R00771, EC 5.3.1.9). Catalysed by glucose-6-phosphate isomerase: Pgi (108688283).
  UDP-glucose + D-Glucose 6-phosphate => alpha,alpha'-Trehalose 6-phosphate. UDP-glucose + alpha-D-Glucose 6-phosphate <=> UDP + alpha,alpha'-Trehalose 6-phosphate (R02737, EC 2.4.1.15). Catalysed by trehalose 6-phosphate synthase/phosphatase: Tps1 (108684610).
  alpha,alpha'-Trehalose 6-phosphate => alpha,alpha-Trehalose. alpha,alpha'-Trehalose 6-phosphate + H2O <=> alpha,alpha-Trehalose + Orthophosphate (R02778, EC 3.1.3.12). Catalysed by trehalose 6-phosphate synthase/phosphatase: Tps1.
  Cellulose => Cellodextrin. Cellulose + H2O <=> Cellulose + Cellodextrin (R11307, EC 3.2.1.4). Catalysed by endoglucanase: 108684574.
  Cellodextrin <=> Cellobiose (R11308, EC 3.2.1.4). Catalysed by endoglucanase: 108684574.
  Starch <=> Dextrin + Maltose (R02112, EC 3.2.1.1). Catalysed by alpha-amylase: 108687700, 108692333.
  Maltose => D-Glucose. Maltose + H2O <=> 2 D-Glucose (R00028, EC 3.2.1.20). Catalysed by alpha-glucosidase: Hbg2 (108687322), Hbg3 (108691698); lysosomal alpha-glucosidase: 108694065.
  Maltodextrin => Maltose. Maltodextrin + H2O <=> Maltose (R11262, EC 3.2.1.1). Catalysed by alpha-amylase: 108687700, 108692333.
  Sucrose => D-Glucose + D-Fructose. Sucrose + H2O <=> D-Fructose + D-Glucose (R00801, EC 3.2.1.20). Catalysed by alpha-glucosidase: Hbg2, Hbg3; lysosomal alpha-glucosidase: 108694065.
  D-Fructose => D-Fructose 6-phosphate. ATP + D-Fructose <=> ADP + D-Fructose 6-phosphate (R00760, EC 2.7.1.1). Catalysed by hexokinase: Hex-A, 108691155.

[Other genes on the map]
  Pgm2a (108685841): phosphoglucomutase-2 [K15779; EC 5.4.2.2, 5.4.2.7]
